Organism: Hordeum vulgare
Source: MapMan bin assignment (PLAZA 5.0)

ATL-subclass (90):
Horvu_MOREX_1H01G201200, Horvu_MOREX_1H01G317100, Horvu_MOREX_1H01G330200, Horvu_MOREX_1H01G334800, Horvu_MOREX_1H01G374700, Horvu_MOREX_1H01G520400, Horvu_MOREX_1H01G619300, Horvu_MOREX_2H01G464600, Horvu_MOREX_2H01G473000, Horvu_MOREX_2H01G473200, Horvu_MOREX_2H01G578300, Horvu_MOREX_2H01G645100, Horvu_MOREX_2H01G652900, Horvu_MOREX_2H01G662900, Horvu_MOREX_2H01G690600, Horvu_MOREX_3H01G096100, Horvu_MOREX_3H01G096200, Horvu_MOREX_3H01G182000, Horvu_MOREX_3H01G182100, Horvu_MOREX_3H01G182200, Horvu_MOREX_3H01G182400, Horvu_MOREX_3H01G182600, Horvu_MOREX_3H01G182700, Horvu_MOREX_3H01G436000, Horvu_MOREX_3H01G541400,
Horvu_MOREX_3H01G569400, Horvu_MOREX_4H01G119200, Horvu_MOREX_4H01G148800, Horvu_MOREX_4H01G153100, Horvu_MOREX_4H01G167800, Horvu_MOREX_4H01G266800, Horvu_MOREX_4H01G305300, Horvu_MOREX_4H01G315800, Horvu_MOREX_4H01G456900, Horvu_MOREX_4H01G470900, Horvu_MOREX_4H01G471100, Horvu_MOREX_5H01G099200, Horvu_MOREX_5H01G226400, Horvu_MOREX_5H01G337400, Horvu_MOREX_5H01G406900, Horvu_MOREX_5H01G407100, Horvu_MOREX_5H01G432200, Horvu_MOREX_5H01G468700, Horvu_MOREX_5H01G499800, Horvu_MOREX_5H01G521900, Horvu_MOREX_5H01G574600, Horvu_MOREX_5H01G608000, Horvu_MOREX_5H01G623900, Horvu_MOREX_5H01G664000, Horvu_MOREX_5H01G724100,
Horvu_MOREX_6H01G058200, Horvu_MOREX_6H01G111600, Horvu_MOREX_6H01G151400, Horvu_MOREX_6H01G233200, Horvu_MOREX_6H01G301500, Horvu_MOREX_6H01G390500, Horvu_MOREX_6H01G399100, Horvu_MOREX_6H01G403600, Horvu_MOREX_6H01G449100, Horvu_MOREX_6H01G472900, Horvu_MOREX_6H01G483600, Horvu_MOREX_6H01G530500, Horvu_MOREX_6H01G583300, Horvu_MOREX_7H01G172500, Horvu_MOREX_7H01G177500, Horvu_MOREX_7H01G202500, Horvu_MOREX_7H01G218200, Horvu_MOREX_7H01G219200, Horvu_MOREX_7H01G316600, Horvu_MOREX_7H01G349700, Horvu_MOREX_7H01G460300, Horvu_MOREX_7H01G460500, Horvu_MOREX_7H01G460600, Horvu_MOREX_7H01G461200, Horvu_MOREX_7H01G461800,
Horvu_MOREX_7H01G462400, Horvu_MOREX_7H01G462600, Horvu_MOREX_7H01G462900, Horvu_MOREX_7H01G463000, Horvu_MOREX_7H01G523000, Horvu_MOREX_7H01G590200, Horvu_MOREX_7H01G639300, Horvu_MOREX_7H01G647400, Horvu_MOREX_7H01G704700, Horvu_MOREX_7H01G710400, Horvu_MOREX_7H01G733300, Horvu_MOREX_7H01G733400, Horvu_MOREX_7H01G733600, Horvu_MOREX_7H01G733700, Horvu_MOREX_7H01G738700

BTL-subclass (11):
Horvu_MOREX_4H01G330700, Horvu_MOREX_1H01G030300, Horvu_MOREX_5H01G660900, Horvu_MOREX_3H01G262600, Horvu_MOREX_3H01G706400, Horvu_MOREX_1H01G439800, Horvu_MOREX_5H01G252700, Horvu_MOREX_7H01G001900, Horvu_MOREX_3H01G599500, Horvu_MOREX_3H01G477600, Horvu_MOREX_1H01G271900

CTL-subclass (17):
Horvu_MOREX_1H01G158500, Horvu_MOREX_1H01G536600, Horvu_MOREX_1H01G567800, Horvu_MOREX_2H01G021500, Horvu_MOREX_2H01G579000, Horvu_MOREX_2H01G621000, Horvu_MOREX_2H01G708000, Horvu_MOREX_3H01G117500, Horvu_MOREX_3H01G360400, Horvu_MOREX_3H01G380400, Horvu_MOREX_4H01G304900, Horvu_MOREX_5H01G475100, Horvu_MOREX_5H01G488700, Horvu_MOREX_6H01G148600, Horvu_MOREX_7H01G051900, Horvu_MOREX_7H01G347300, Horvu_MOREX_7H01G591300

Subgroup 4 (2):
Horvu_MOREX_2H01G708800, Horvu_MOREX_6H01G191300

Subgroup 5 (1):
Horvu_MOREX_2H01G336400

Subgroup 6 (2):
Horvu_MOREX_1H01G144600, Horvu_MOREX_7H01G337200

Subgroup 7 (7):
Horvu_MOREX_5H01G311400 Horvu_MOREX_6H01G524400 Horvu_MOREX_1H01G169600 Horvu_MOREX_3H01G143400 Horvu_MOREX_2H01G581800 Horvu_MOREX_6H01G458300 Horvu_MOREX_6H01G388700

Subgroup 8 (2):
Horvu_MOREX_2H01G574100 Horvu_MOREX_6H01G394900

MapMan bin: Protein homeostasis > ubiquitin-proteasome system > ubiquitin-fold protein conjugation > ubiquitin conjugation (ubiquitylation) > ubiquitin-ligase E3 activities > RING-domain E3 ligase activities > RING-H2-class ligase activities
Identifier: 19.2.2.1.4.3.3
Parent bin: Protein homeostasis > ubiquitin-proteasome system > ubiquitin-fold protein conjugation > ubiquitin conjugation (ubiquitylation) > ubiquitin-ligase E3 activities > RING-domain E3 ligase activities
Child terms with annotated genes: Protein homeostasis > ubiquitin-proteasome system > ubiquitin-fold protein conjugation > ubiquitin conjugation (ubiquitylation) > ubiquitin-ligase E3 activities > RING-domain E3 ligase activities > RING-H2-class ligase activities > ATL-subclass ligase (90); Protein homeostasis > ubiquitin-proteasome system > ubiquitin-fold protein conjugation > ubiquitin conjugation (ubiquitylation) > ubiquitin-ligase E3 activities > RING-domain E3 ligase activities > RING-H2-class ligase activities > BTL-subclass ligase (11); Protein homeostasis > ubiquitin-proteasome system > ubiquitin-fold protein conjugation > ubiquitin conjugation (ubiquitylation) > ubiquitin-ligase E3 activities > RING-domain E3 ligase activities > RING-H2-class ligase activities > CTL-subclass ligase (17); Protein homeostasis > ubiquitin-proteasome system > ubiquitin-fold protein conjugation > ubiquitin conjugation (ubiquitylation) > ubiquitin-ligase E3 activities > RING-domain E3 ligase activities > RING-H2-class ligase activities > ubiquitin protein ligase (BRIZ) (2); Protein homeostasis > ubiquitin-proteasome system > ubiquitin-fold protein conjugation > ubiquitin conjugation (ubiquitylation) > ubiquitin-ligase E3 activities > RING-domain E3 ligase activities > RING-H2-class ligase activities > ubiquitin protein ligase (RIN) (1); Protein homeostasis > ubiquitin-proteasome system > ubiquitin-fold protein conjugation > ubiquitin conjugation (ubiquitylation) > ubiquitin-ligase E3 activities > RING-domain E3 ligase activities > RING-H2-class ligase activities > ubiquitin protein ligase (RFI2) (2); Protein homeostasis > ubiquitin-proteasome system > ubiquitin-fold protein conjugation > ubiquitin conjugation (ubiquitylation) > ubiquitin-ligase E3 activities > RING-domain E3 ligase activities > RING-H2-class ligase activities > ubiquitin protein ligase (RIE1) (7); Protein homeostasis > ubiquitin-proteasome system > ubiquitin-fold protein conjugation > ubiquitin conjugation (ubiquitylation) > ubiquitin-ligase E3 activities > RING-domain E3 ligase activities > RING-H2-class ligase activities > ubiquitin protein ligase (BRH) (2)
